arachidonate biosynthesis IV (8-detaturase, lower eukaryotes)

Organism: Solanum pennellii
Source: SpennelliiCyc enzyme list, placed on PMN pathways by enzyme name (computationally predicted pathway/genome database)

Identifier: PWY-7601
Pathway class: Arachidonate Biosynthesis
Evidence in the reference record: computational

Summary (from the reference record of this pathway):
Summary from MetaCyc:

General Background

Long-chain polyunsaturated fatty acids (PUFAs) are fatty acid that have 13 or more carbon atoms and contain more than one double bond in their backbone. Mammals require PUFAs, and most can convert certain PUFAs to other forms, but all mammals depend on certain PUFAs in their diet. Those are called essential fatty acids, and are classified as either ω3 or ω6 fatty acids, depending on the distance of the last double bond from the end of the molecule.

PUFAs are not commonly found in higher plants, which typically produce saturated and mono-unsaturated long chain fatty acids as common constituents of their lipids. They are produced by many algae, lower ukaryotes, mosses and ferns, where they are found in all major glycerol lipids and represent major constituents of membranes [PMID 16728405]. They are also produced by some marine bacteria that are adapted to cold temperatures and high pressure.

Arachidonate (arachidonic acid) is a polyunsaturated ω-6 fatty acid with a 20-carbon chain and four cis-double bonds. It is produced de novo at high levels by mosses, by some lower eukaryotes (e.g. Euglena), and by some marine bacteria adapted to low temperatures and high pressures.

About this Pathway

The most common arachidonate synthesis pathway is the 6-desaturase/Δ6-elongase pathway, in which linoleate is first desaturated by a 6-desaturase to yield γ-linolenate, followed by a Δ6-elongation to produce di-homo-γ-linolenate and a second desaturation by a 5-desaturase to form arachidonate (see for example arachidonate biosynthesis I (6-desaturase, lower eukaryotes)). However, some of the organisms that produce arachidonate lack a 6-desaturase and utilize an alternative pathway that includes a Δ9 elongase and an 8-desaturase, as described in this pathway [PMID 10328826].

The Δ8 pathway has been described in the ciliated protozoan Tetrahymena pyriformis [PMID 5961271], in the soil amoebae Acanthamoeba sp. [PMID 4309952], in euglenoid species [PMID 14216427] and in the microalga Rebecca salina [PMID 17291553]. Interestingly, it has also been described in rat and human testis ([PMID 588579, 459715], but not in healthy breast tissue or brain.

See also icosapentaenoate biosynthesis V (8-desaturase, lower eukaryotes).

Steps:
1. malonyl-CoA + linoleoyl-CoA + H+ => (11Z,14Z)-3-oxoicosadienoyl-CoA + CO2 + coenzyme A (EC 2.3.1.199; RXN-16094)
   no enzyme is linked to this step in the database
2. (11Z,14Z)-3-oxoicosadienoyl-CoA + NADPH + H+ => (3R)-hydroxy-(11Z,14Z)-icosa-11,14-dienoyl-CoA + NADP+ (EC 1.1.1.330; RXN-16095)
   no enzyme is linked to this step in the database
3. (3R)-hydroxy-(11Z,14Z)-icosa-11,14-dienoyl-CoA => (2E, 11Z,14Z)-icosa-2,11,14-trienoyl-CoA + H2O (EC 4.2.1.134; RXN-16096)
   no enzyme is linked to this step in the database
4. (2E, 11Z,14Z)-icosa-2,11,14-trienoyl-CoA + NADPH + H+ => (11Z,14Z)-icosa-11,14-dienoyl-CoA + NADP+ (EC 1.3.1.93; RXN-16097)
   no enzyme is linked to this step in the database
5. (11Z,14Z)-icosa-11,14-dienoyl-CoA + a glycerolipid => a [glycerolipid]-(11Z,14Z)-icosa-11,14-dienoate + coenzyme A (EC 2.3.1; RXN-16098)
   no enzyme is linked to this step in the database
6. a [glycerolipid]-(11Z,14Z)-icosa-11,14-dienoate + dioxygen + 2 ferrocytochrome b5 + 2 H+ => a [glycerolipid]-di-homo-γ-linolenate + 2 H2O + 2 ferricytochrome b5 (EC 1.14.19.4; RXN-16099)
   enzyme: icosadienoyl-lipid 8-desaturase, encoded by Sopen10g005600
7. a [glycerolipid]-di-homo-γ-linolenate + 2 ferrocytochrome b5 + dioxygen + 2 H+ => a [glycerolipid]-arachidonate + 2 ferricytochrome b5 + 2 H2O (EC 1.14.19.30; RXN-8346)
   no enzyme is linked to this step in the database

Genes (1): Sopen10g005600
